XMP biosynthesis via de novo pathway in Nitratireductor pacificus pht-3B

Class: Purine metabolism. Proteins placed by automatic annotation (unreviewed entries).

Sub-pathway: XMP from IMP
Step 1 of 1: IMP dehydrogenase (EC 1.1.1.205). Genes: guaB (NA2_12913, K2N2V5)
  IMP + NAD(+) + H2O = XMP + NADH + H(+) [RHEA:11708]
